Mycolic acid biosynthesis in Lapillicoccus jejuensis

Class: Lipid metabolism. Proteins placed by automatic annotation (unreviewed entries).

Member: enoyl-[acyl-carrier-protein] reductase (NADH) (EC 1.3.1.9). Genes: FB458_3315 (A0A542E4J5)
  a 2,3-saturated acyl-[ACP] + NAD(+) = a (2E)-enoyl-[ACP] + NADH + H(+) [RHEA:10240]
